One subsystem of EMBL GEMs Micromonospora echinospora DSM 43816, a genome-scale metabolic model of Micromonospora echinospora DSM 43816: 11 reactions and 7 genes.
The model file names no subsystems; reactions are grouped by the subsystem or pathway that their identifiers have in BiGG, VMH, KEGG or MetaCyc, so a group may be only a fragment of its pathway.

reaction | equation | compartment | EC | gene rule | PMID
Palmitoyl CoA desaturase  n C160CoA   n C161CoA | H+ + Nicotinamide adenine dinucleotide phosphate - reduced + O2 + Palmitoyl-CoA (n-C16:0CoA) -> 2 H2O + Hexadecenoyl-CoA (n-C16:1CoA) + Nicotinamide adenine dinucleotide phosphate | cytosol | 1.14.19.1 | WP_088984803.1 | -
Stearoyl CoA desaturase  n C180CoA   n C181CoA | H+ + Nicotinamide adenine dinucleotide phosphate - reduced + O2 + Stearoyl-CoA (n-C18:0CoA) -> 2 H2O + Nicotinamide adenine dinucleotide phosphate + Octadecenoyl-CoA (n-C18:1CoA) | cytosol | 1.14.19.1 | WP_088985992.1 | -
FAO10 | ATP + 9 Coenzyme A + 7 Flavin adenine dinucleotide oxidized + 8 H2O + 8 Nicotinamide adenine dinucleotide + Octadecenoate (n-C18:1) -> 9 Acetyl-CoA + AMP + 7 Flavin adenine dinucleotide reduced + 8 H+ + 8 Nicotinamide adenine dinucleotide - reduced + Diphosphate | cytosol | - | WP_088982384.1 and WP_088982390.1 and WP_088984092.1 and WP_088984093.1 | -
FAO11 | ATP + 8 Coenzyme A + 6 Flavin adenine dinucleotide oxidized + 7 H2O + Hexadecenoate (n-C16:1) + 7 Nicotinamide adenine dinucleotide -> 8 Acetyl-CoA + AMP + 6 Flavin adenine dinucleotide reduced + 7 H+ + 7 Nicotinamide adenine dinucleotide - reduced + Diphosphate | cytosol | - | WP_088982384.1 and WP_088982390.1 and WP_088984092.1 and WP_088984093.1 | -
Fatty acid synthase  n C140 | Dodecanoate (n-C12:0) + 3 H+ + Malonyl-CoA + 2 Nicotinamide adenine dinucleotide phosphate - reduced -> CO2 + Coenzyme A + H2O + 2 Nicotinamide adenine dinucleotide phosphate + Tetradecanoate (n-C14:0) | cytosol | 2.3.1.85 | WP_088982709.1 | -
Fatty acid oxidation (tetradecanoate) | ATP + 7 Coenzyme A + 6 Flavin adenine dinucleotide oxidized + 6 H2O + 6 Nicotinamide adenine dinucleotide + Tetradecanoate (n-C14:0) -> 7 Acetyl-CoA + AMP + 6 Flavin adenine dinucleotide reduced + 6 H+ + 6 Nicotinamide adenine dinucleotide - reduced + Diphosphate | cytosol | - | WP_088982384.1 and WP_088982390.1 and WP_088984092.1 and WP_088984093.1 | -
PLIPA1E160 | H2O + Phosphatidylethanolamine (dihexadecanoyl, n-C16:0) -> 2-Acyl-sn-glycero-3-phosphoethanolamine (n-C16:0) + H+ + Hexadecanoate (n-C16:0) | cytosol | 3.1.1.32 | - | -
Fatty acid oxidation (n-C16:0) | ATP + 8 Coenzyme A + 7 Flavin adenine dinucleotide oxidized + 7 H2O + Hexadecanoate (n-C16:0) + 7 Nicotinamide adenine dinucleotide -> 8 Acetyl-CoA + AMP + 7 Flavin adenine dinucleotide reduced + 7 H+ + 7 Nicotinamide adenine dinucleotide - reduced + Diphosphate | cytosol | - | WP_088982384.1 and WP_088982390.1 and WP_088984092.1 and WP_088984093.1 | -
PLIPA1E180 | H2O + Phosphatidylethanolamine (dioctadecanoyl, n-C18:0) -> 2-Acyl-sn-glycero-3-phosphoethanolamine (n-C18:0) + H+ + Octadecanoate (n-C18:0) | cytosol | 3.1.1.32 | - | -
Fatty acid oxidation (octadecanoate) | ATP + 9 Coenzyme A + 8 Flavin adenine dinucleotide oxidized + 8 H2O + 8 Nicotinamide adenine dinucleotide + Octadecanoate (n-C18:0) -> 9 Acetyl-CoA + AMP + 8 Flavin adenine dinucleotide reduced + 8 H+ + 8 Nicotinamide adenine dinucleotide - reduced + Diphosphate | cytosol | - | WP_088982384.1 and WP_088982390.1 and WP_088984092.1 and WP_088984093.1 | -
FAS200 | 3 H+ + Malonyl-CoA + 2 Nicotinamide adenine dinucleotide phosphate - reduced + Octadecanoate (n-C18:0) -> CO2 + Coenzyme A + H2O + 2 Nicotinamide adenine dinucleotide phosphate + Arachidic acid | cytosol | - | - | -

Subsystem: Fatty Acid Metabolism